# Glutathione metabolism - Cryptococcus neoformans var. grubii H99
KEGG pathway cng00480
Organism: Cryptococcus neoformans var. grubii H99 (Eukaryotes > Fungi > Basidiomycetes > Tremellomycetes)
Projected from a reference pathway through KEGG orthologs, so not all of it need apply to this organism.
Class: Metabolism > Metabolism of other amino acids

Glutathione biosynthesis, glutamate => glutathione (module M00118, partly present):
(1) L-Glutamate => gamma-L-Glutamyl-L-cysteine. ATP + L-Glutamate + L-Cysteine <=> ADP + Orthophosphate + gamma-L-Glutamyl-L-cysteine (R00894, EC 6.3.2.2). Catalysed by glutamate---cysteine ligase catalytic subunit: CNAG_06300.
(2) gamma-L-Glutamyl-L-cysteine => Glutathione. ATP + gamma-L-Glutamyl-L-cysteine + Glycine <=> ADP + Orthophosphate + Glutathione (R00497, EC 6.3.2.3). Catalysed by glutathione synthase: CNAG_04647.

Further reactions:
5-Oxoproline => L-Glutamate. ATP + 5-Oxoproline + 2 H2O <=> ADP + Orthophosphate + L-Glutamate (R00251, EC 3.5.2.9). Catalysed by 5-oxoprolinase (ATP-hydrolysing): CNAG_06872, CNAG_02464, CNAG_01764.
NADPH + Glutathione disulfide => NADP+ + Glutathione. 2 Glutathione + NADP+ <=> Glutathione disulfide + NADPH + H+ (R00115, EC 1.8.1.7). Catalysed by glutathione reductase (NADPH): CNAG_02399.
Glutathione => Cys-Gly + L-Glutamate. Glutathione + H2O <=> Cys-Gly + L-Glutamate (R00494, EC 3.4.19.13). Catalysed by gamma-glutamyltranspeptidase / glutathione hydrolase: CNAG_02888, CNAG_03128; gamma-glutamyltranspeptidase / glutathione hydrolase / leukotriene-C4 hydrolase: CNAG_01026.
Cys-Gly => Glycine + L-Cysteine. Cys-Gly + H2O <=> L-Cysteine + Glycine (R00899, EC 3.4.13.-). Catalysed by Cys-Gly metallodipeptidase DUG1: CNAG_00176.
Glutathione + L-Amino acid => (5-L-Glutamyl)-L-amino acid + Cys-Gly. Glutathione + L-Amino acid <=> Cys-Gly + (5-L-Glutamyl)-L-amino acid (R01262, EC 2.3.2.2). Catalysed by gamma-glutamyltranspeptidase / glutathione hydrolase: CNAG_02888, CNAG_03128; gamma-glutamyltranspeptidase / glutathione hydrolase / leukotriene-C4 hydrolase: CNAG_01026.
RX + Glutathione => R-S-Glutathione. RX + Glutathione <=> Halide + R-S-Glutathione (R03522, EC 2.5.1.18). Catalysed by glutathione S-transferase: CNAG_00921, CNAG_04110, CNAG_01874, CNAG_06238.
R-S-Glutathione => R-S-Cysteinylglycine + L-Glutamate. R-S-Glutathione + H2O <=> R-S-Cysteinylglycine + L-Glutamate (R03916, EC 2.3.2.2). Catalysed by gamma-glutamyltranspeptidase / glutathione hydrolase: CNAG_02888, CNAG_03128; gamma-glutamyltranspeptidase / glutathione hydrolase / leukotriene-C4 hydrolase: CNAG_01026.
R-S-Cysteinylglycine => S-Substituted L-cysteine + Glycine. R-S-Cysteinylglycine + H2O <=> S-Substituted L-cysteine + Glycine (R04951, EC 3.4.13.-). Catalysed by Cys-Gly metallodipeptidase DUG1: CNAG_00176.
Glutathione <=> Cys-Gly + 5-Oxoproline (R11861, EC 4.3.2.7). Catalysed by glutathione-specific gamma-glutamylcyclotransferase: CNAG_01501.
Glutathione => Glutathione disulfide. 2 Glutathione + ROOH <=> Glutathione disulfide + H2O + ROH (R12578, EC 1.11.1.27). Catalysed by glutaredoxin/glutathione-dependent peroxiredoxin: CNAG_06917.
Tryparedoxin => Tryparedoxin disulfide. 2'-Deoxyribonucleoside diphosphate + Tryparedoxin disulfide + H2O <=> Ribonucleoside diphosphate + Tryparedoxin (R08363, EC 1.17.4.1). Catalysed by ribonucleoside-diphosphate reductase subunit M1: CNAG_02208; ribonucleoside-diphosphate reductase subunit M2: CNAG_02663, CNAG_01915.
Trypanothione => Trypanothione disulfide. 2'-Deoxyribonucleoside diphosphate + Trypanothione disulfide + H2O <=> Ribonucleoside diphosphate + Trypanothione (R08364, EC 1.17.4.1). Catalysed by ribonucleoside-diphosphate reductase subunit M1: CNAG_02208; ribonucleoside-diphosphate reductase subunit M2: CNAG_02663, CNAG_01915.
NADP+ => NADPH. Isocitrate + NADP+ <=> 2-Oxoglutarate + CO2 + NADPH + H+ (R00267, EC 1.1.1.42). Catalysed by isocitrate dehydrogenase: CNAG_03920.
NADP+ => NADPH. 6-Phospho-D-gluconate + NADP+ <=> D-Ribulose 5-phosphate + CO2 + NADPH + H+ (R01528, EC 1.1.1.44). Catalysed by 6-phosphogluconate dehydrogenase: CNAG_04099, CNAG_07561.
NADP+ => NADPH. beta-D-Glucose 6-phosphate + NADP+ <=> D-Glucono-1,5-lactone 6-phosphate + NADPH + H+ (R02736, EC 1.1.1.363, 1.1.1.49). Catalysed by glucose-6-phosphate 1-dehydrogenase: CNAG_03245.
L-Ornithine => Putrescine. L-Ornithine <=> Putrescine + CO2 (R00670, EC 4.1.1.17). Catalysed by ornithine decarboxylase: CNAG_02876.
Putrescine => Spermidine. S-Adenosylmethioninamine + Putrescine <=> 5'-Methylthioadenosine + Spermidine (R01920, EC 2.5.1.16). Catalysed by spermidine synthase / saccharopine dehydrogenase (NADP+, L-glutamate-forming): CNAG_03476.
Cadaverine => Aminopropylcadaverine. S-Adenosylmethioninamine + Cadaverine <=> 5'-Methylthioadenosine + Aminopropylcadaverine (R08359, EC 2.5.1.16). Catalysed by spermidine synthase / saccharopine dehydrogenase (NADP+, L-glutamate-forming): CNAG_03476.

Compounds on the reference map, across all species:
NADPH; NADP+; Acetyl-CoA; L-Glutamate; Glycine; Glutathione; Ascorbate; L-Ornithine; L-Cysteine; Glutathione disulfide; Putrescine; L-Amino acid; Spermidine; gamma-L-Glutamyl-L-cysteine; Spermine; RX; Cys-Gly; Cadaverine; 5-Oxoproline; Trypanothione; R-S-Glutathione; Trypanothione disulfide; Bis-gamma-glutamylcystine; (5-L-Glutamyl)-L-amino acid; Dehydroascorbate; S-Substituted L-cysteine; S-Substituted N-acetyl-L-cysteine; R-S-Cysteinylglycine; Glutathionylspermidine; Glutathionylspermine; Bis(glutathionyl)spermine; Bis(glutathionyl)spermine disulfide; Aminopropylcadaverine; Glutathionylaminopropylcadaverine; Homotrypanothione; Homotrypanothione disulfide; Tryparedoxin; Tryparedoxin disulfide

Related pathways:
Arginine biosynthesis; Alanine, aspartate and glutamate metabolism; Cysteine and methionine metabolism; Taurine and hypotaurine metabolism; Cyanoamino acid metabolism
